A KEGG organism pathway
Organism: Adhaeribacter radiodurans (Prokaryotes > Bacteria > Bacteroidota > Adhaeribacter)
Derived from the reference map by orthology, which does not show that the pathway is active here.

[Reaction sequence 1 (genes listed for only part of it)]
1) UDP-N-acetyl-alpha-D-glucosamine => UDP-3-O-(3-hydroxytetradecanoyl)-N-acetylglucosamine. (3R)-3-Hydroxytetradecanoyl-[acyl-carrier protein] + UDP-N-acetyl-alpha-D-glucosamine <=> Acyl-carrier protein + UDP-3-O-(3-hydroxytetradecanoyl)-N-acetylglucosamine (R04567, EC 2.3.1.129). Catalysed by UDP-N-acetylglucosamine acyltransferase: lpxA (HUW48_19255).
2) UDP-3-O-(3-hydroxytetradecanoyl)-N-acetylglucosamine => UDP-3-O-(3-hydroxytetradecanoyl)-D-glucosamine. UDP-3-O-(3-hydroxytetradecanoyl)-N-acetylglucosamine + H2O <=> UDP-3-O-(3-hydroxytetradecanoyl)-D-glucosamine + Acetate (R04587, EC 3.5.1.108). Catalysed by UDP-3-O-[3-hydroxymyristoyl] N-acetylglucosamine deacetylase / 3-hydroxyacyl-[acyl-carrier-protein] dehydratase: HUW48_19250.
3) UDP-3-O-(3-hydroxytetradecanoyl)-D-glucosamine => UDP-2,3-bis(3-hydroxytetradecanoyl)glucosamine. UDP-3-O-(3-hydroxytetradecanoyl)-D-glucosamine + (3R)-3-Hydroxytetradecanoyl-[acyl-carrier protein] <=> UDP-2,3-bis(3-hydroxytetradecanoyl)glucosamine + Acyl-carrier protein (R04550, EC 2.3.1.191). Catalysed by UDP-3-O-[3-hydroxymyristoyl] glucosamine N-acyltransferase: lpxD (HUW48_19245).
4) UDP-2,3-bis(3-hydroxytetradecanoyl)glucosamine => Lipid X. UDP-2,3-bis(3-hydroxytetradecanoyl)glucosamine + H2O <=> UMP + Lipid X (R04549, EC 3.6.1.54). Catalysed by UDP-2,3-diacylglucosamine hydrolase: HUW48_06660.
5) UDP-2,3-bis(3-hydroxytetradecanoyl)glucosamine + Lipid X => Lipid A disaccharide. UDP-2,3-bis(3-hydroxytetradecanoyl)glucosamine + Lipid X <=> UDP + Lipid A disaccharide (R04606, EC 2.4.1.182). Catalysed by lipid-A-disaccharide synthase: lpxB (HUW48_21125).
6) Lipid A disaccharide => 2,3,2'3'-Tetrakis(3-hydroxytetradecanoyl)-D-glucosaminyl-1,6-beta-D-glucosamine 1,4'-bisphosphate. ATP + Lipid A disaccharide <=> ADP + 2,3,2'3'-Tetrakis(3-hydroxytetradecanoyl)-D-glucosaminyl-1,6-beta-D-glucosamine 1,4'-bisphosphate (R04657, EC 2.7.1.130). Catalysed by tetraacyldisaccharide 4'-kinase: lpxK (HUW48_09675).
7) 2,3,2'3'-Tetrakis(3-hydroxytetradecanoyl)-D-glucosaminyl-1,6-beta-D-glucosamine 1,4'-bisphosphate => 3-Deoxy-D-manno-octulosonyl-lipid IV(A). 2,3,2'3'-Tetrakis(3-hydroxytetradecanoyl)-D-glucosaminyl-1,6-beta-D-glucosamine 1,4'-bisphosphate + CMP-3-deoxy-D-manno-octulosonate <=> 3-Deoxy-D-manno-octulosonyl-lipid IV(A) + CMP (R04658, EC 2.4.99.12). Catalysed by 3-deoxy-D-manno-octulosonic-acid transferase: HUW48_07765.
8) 3-Deoxy-D-manno-octulosonyl-lipid IV(A) => KDO2-lipid IVA. 3-Deoxy-D-manno-octulosonyl-lipid IV(A) + CMP-3-deoxy-D-manno-octulosonate <=> KDO2-lipid IVA + CMP (R05074, EC 2.4.99.13). Catalysed by 3-deoxy-D-manno-octulosonic-acid transferase: HUW48_07765.
9) KDO2-lipid IVA => Lauroyl-KDO2-lipid IV(A). Dodecanoyl-[acyl-carrier protein] + KDO2-lipid IVA <=> Lauroyl-KDO2-lipid IV(A) + Acyl-carrier protein (R05146, EC 2.3.1.241). Catalysed by Kdo2-lipid IVA lauroyltransferase/acyltransferase: HUW48_15010.
10) Lauroyl-KDO2-lipid IV(A) => KDO2-lipid A. Reaction R05075. No gene is listed for this step.

[Further reactions]
* 4'-Dephosphorylated 1-PEtN-KDO-lipid A => H. pylori KDO-lipid A. 4'-Dephosphorylated 1-PEtN-KDO-lipid A + H2O <=> H. pylori KDO-lipid A + (R)-3-(Tetradecanoyloxy)hexadecanoic acid (R12204, EC 3.1.1.-). Catalysed by lipid A 3-O-deacylase: HUW48_23220.
* KDO2-lipid A => 3'-O-Deacylated KDO2-lipid A. KDO2-lipid A + H2O <=> 3'-O-Deacylated KDO2-lipid A + (R)-3-(Tetradecanoyloxy)tetradecanoic acid (R12196, EC 3.1.1.-). Catalysed by lipid A 3-O-deacylase: HUW48_23220.
* Octadecanoyl-[acyl-carrier protein] + H. pylori KDO2-lipid IVA <=> Stearoyl-KDO2-lipid IVA + Acyl-carrier protein (R12193, EC 2.3.1.-). Catalysed by Kdo2-lipid IVA lauroyltransferase/acyltransferase: HUW48_15010.
* 3-Deoxy-D-manno-octulosonyl-lipid IV(A) + CMP-3-deoxy-D-manno-octulosonate <=> Di[3-deoxy-D-manno-octulosonyl]-lipid IV(A) + CMP (R06285, EC 2.4.99.13). Catalysed by 3-deoxy-D-manno-octulosonic-acid transferase: HUW48_07765.

Name of this pathway: Lipopolysaccharide biosynthesis - Adhaeribacter radiodurans
KEGG pathway add00540
Class: Metabolism > Glycan biosynthesis and metabolism
